MapMan bin: RNA processing > ribonuclease activities > protein-only ribonuclease (RNase P)
Species: Trochodendron aralioides
Database: MapMan bin assignment (PLAZA 5.0)
Identifier: 16.6.2
Parent bin: RNA processing > ribonuclease activities

Genes assigned to this bin (6):
TAR376G0830, TAR376G1125, TAR383G0106, TAR383G0946, TAR623G0410, TAR623G0769
